L-tyrosine biosynthesis in Pseudoalteromonas ulvae

Class: Amino-acid biosynthesis. Proteins placed by automatic annotation (unreviewed entries).

Other members. Genes: tyrA (B1199_03950, A0A244CUY0)
